# Ether lipid metabolism - Dermochelys coriacea (leatherback sea turtle)
KEGG pathway dcc00565
Organism: Dermochelys coriacea (leatherback sea turtle) (Eukaryotes > Animals > Reptiles > Testudines)
Genes are placed on KEGG's reference pathway by orthology. The organism may not use every step.
Class: Metabolism > Lipid metabolism

Sulfoglycolipids biosynthesis, ceramide/1-alkyl-2-acylglycerol => sulfatide/seminolipid (module M00067, complete in this genome)
(1) N-Acylsphingosine => Galactosylceramide. UDP-alpha-D-galactose + N-Acylsphingosine <=> UDP + Galactosylceramide (R01500, EC 2.4.1.47). Catalysed by ceramide galactosyltransferase: UGT8 (119855314), 119859521.
(2) Galactosylceramide => Sulfatide. 3'-Phosphoadenylyl sulfate + Galactosylceramide <=> Adenosine 3',5'-bisphosphate + Sulfatide (R04017, EC 2.8.2.11). Catalysed by galactosylceramide sulfotransferase: GAL3ST1 (119843464), 119846070.
(3) New starting compound: 1-Alkyl-2-acylglycerol => Galactosyl-1-alkyl-2-acylglycerol. 1-Alkyl-2-acylglycerol + UDP-alpha-D-galactose <=> Galactosyl-1-alkyl-2-acylglycerol + UDP (R10804, EC 2.4.1.47). Catalysed by ceramide galactosyltransferase: UGT8, 119859521.
(4) Galactosyl-1-alkyl-2-acylglycerol => Seminolipid. 3'-Phosphoadenylyl sulfate + Galactosyl-1-alkyl-2-acylglycerol <=> Adenosine 3',5'-bisphosphate + Seminolipid (R10805, EC 2.8.2.11). Catalysed by galactosylceramide sulfotransferase: GAL3ST1, 119846070.

Further reactions
1-(1-Alkenyl)-sn-glycero-3-phosphocholine => sn-Glycero-3-phosphocholine. 1-(1-Alkenyl)-sn-glycero-3-phosphocholine + H2O <=> Aldehyde + sn-Glycero-3-phosphocholine (R02745, EC 3.3.2.2). Catalysed by alkenylglycerophosphocholine hydrolase: TMEM86B (119847305), TMEM86A (119857780).
sn-Glycero-3-phosphoethanolamine => 1-(1-Alkenyl)-sn-glycero-3-phosphoethanolamine. 1-(1-Alkenyl)-sn-glycero-3-phosphoethanolamine + H2O <=> Aldehyde + sn-Glycero-3-phosphoethanolamine (R03415, EC 3.3.2.2). Catalysed by alkenylglycerophosphocholine hydrolase: TMEM86B, TMEM86A.
1-(1-Alkenyl)-sn-glycero-3-phosphoethanolamine => O-1-Alk-1-enyl-2-acyl-sn-glycero-3-phosphoethanolamine. Acyl-CoA + 1-(1-Alkenyl)-sn-glycero-3-phosphoethanolamine <=> CoA + O-1-Alk-1-enyl-2-acyl-sn-glycero-3-phosphoethanolamine (R04413, EC 2.3.1.121). Catalysed by lysophospholipid acyltransferase: LPCAT4 (119841972).
O-1-Alk-1-enyl-2-acyl-sn-glycero-3-phosphoethanolamine => 1-(1-Alkenyl)-sn-glycero-3-phosphoethanolamine. O-1-Alk-1-enyl-2-acyl-sn-glycero-3-phosphoethanolamine + H2O <=> 1-(1-Alkenyl)-sn-glycero-3-phosphoethanolamine + Carboxylate (R07379, EC 3.1.1.4). Catalysed by secretory phospholipase A2: PLA2G1B (119843824), PLA2G3 (119843941), 119845018, 119845224, PLA2G12A (119854399), 119857606, PLA2G12B (119859553), 119861142, PLA2G10 (119863039); phospholipase B1, membrane-associated: PLB1 (119853552); cytosolic phospholipase A2: 119841585, 119842223, 119857233, 119857318, 119857319, 119857320, PLA2G4B (119857322), 119857376, 119857450, 119858047, PLA2G4A (119860755); calcium-independent phospholipase A2: PLA2G6 (119857758); HRAS-like suppressor 3: 119846628, 119858447, 119858741, 119859480.
1-(1-Alkenyl)-sn-glycero-3-phosphoethanolamine => 1-(1-Alkenyl)-sn-glycerol. 1-(1-Alkenyl)-sn-glycero-3-phosphoethanolamine + H2O <=> 1-(1-Alkenyl)-sn-glycerol + Ethanolamine phosphate (R07380, EC 3.1.4.-). Catalysed by ectonucleotide pyrophosphatase/phosphodiesterase family member 6: ENPP6 (119854245).
1-(1-Alkenyl)-sn-glycero-3-phosphoethanolamine => 1-(1-Alkenyl)-sn-glycero-3-phosphate. 1-(1-Alkenyl)-sn-glycero-3-phosphoethanolamine + H2O <=> 1-(1-Alkenyl)-sn-glycero-3-phosphate + Ethanolamine (R07388, EC 3.1.4.39). Catalysed by ectonucleotide pyrophosphatase/phosphodiesterase family member 2: ENPP2 (119851953); lysophospholipase D: GDPD1 (119844775), 119857903.
O-1-Alk-1-enyl-2-acyl-sn-glycero-3-phosphoethanolamine <=> 1-Alkenyl-2-acylglycerol. O-1-Alk-1-enyl-2-acyl-sn-glycero-3-phosphoethanolamine + CMP <=> 1-Alkenyl-2-acylglycerol + CDP-ethanolamine (R07384, EC 2.7.8.1). Catalysed by ethanolaminephosphotransferase: SELENOI (119852905); choline/ethanolamine phosphotransferase: CEPT1 (119846288).
O-1-Alk-1-enyl-2-acyl-sn-glycero-3-phosphoethanolamine => 2-Acyl-1-(1-alkenyl)-sn-glycero-3-phosphate. O-1-Alk-1-enyl-2-acyl-sn-glycero-3-phosphoethanolamine + H2O <=> 2-Acyl-1-(1-alkenyl)-sn-glycero-3-phosphate + Ethanolamine (R07385, EC 3.1.4.4). Catalysed by phospholipase D1/2: PLD1 (119861565); phospholipase D3/4: PLD3 (119847364), PLD4 (119857271), 119859357.
1-Alkyl-2-acetyl-sn-glycerol => 2-Acetyl-1-alkyl-sn-glycero-3-phosphocholine. CDP-choline + 1-Alkyl-2-acetyl-sn-glycerol <=> CMP + 2-Acetyl-1-alkyl-sn-glycero-3-phosphocholine (R04321, EC 2.7.8.2). Catalysed by diacylglycerol cholinephosphotransferase: CHPT1 (119854320); choline/ethanolamine phosphotransferase: CEPT1.
2-Acetyl-1-alkyl-sn-glycero-3-phosphocholine => 1-Organyl-2-lyso-sn-glycero-3-phosphocholine. 2-Acetyl-1-alkyl-sn-glycero-3-phosphocholine + H2O <=> 1-Organyl-2-lyso-sn-glycero-3-phosphocholine + Acetate (R04452, EC 3.1.1.47). Catalysed by platelet-activating factor acetylhydrolase: PAFAH2 (119845458), PLA2G7 (119853079); platelet-activating factor acetylhydrolase IB subunit alpha: PAFAH1B1 (119844555); platelet-activating factor acetylhydrolase IB subunit beta/gamma: PAFAH1B2 (119846723), PAFAH1B3 (119847740).
1-Organyl-2-lyso-sn-glycero-3-phosphocholine => 2-Acetyl-1-alkyl-sn-glycero-3-phosphocholine. Acetyl-CoA + 1-Organyl-2-lyso-sn-glycero-3-phosphocholine <=> CoA + 2-Acetyl-1-alkyl-sn-glycero-3-phosphocholine (R03437, EC 2.3.1.67). Catalysed by lysophosphatidylcholine acyltransferase / lyso-PAF acetyltransferase: LPCAT2 (119841290), LPCAT1 (119850750); lysophospholipid acyltransferase: LPCAT4.
1-Organyl-2-lyso-sn-glycero-3-phosphocholine => 1-Radyl-2-acyl-sn-glycero-3-phosphocholine. Acyl-CoA + 1-Organyl-2-lyso-sn-glycero-3-phosphocholine <=> CoA + 1-Radyl-2-acyl-sn-glycero-3-phosphocholine (R03438, EC 2.3.1.23). Catalysed by lysophosphatidylcholine acyltransferase / lyso-PAF acetyltransferase: LPCAT2, LPCAT1.
1-Radyl-2-acyl-sn-glycero-3-phosphocholine => 1-Organyl-2-lyso-sn-glycero-3-phosphocholine. 1-Radyl-2-acyl-sn-glycero-3-phosphocholine + H2O <=> 1-Organyl-2-lyso-sn-glycero-3-phosphocholine + Carboxylate (R07387, EC 3.1.1.4). Catalysed by secretory phospholipase A2: PLA2G1B, PLA2G3, 119845018, 119845224, PLA2G12A, 119857606, PLA2G12B, 119861142, PLA2G10; phospholipase B1, membrane-associated: PLB1; cytosolic phospholipase A2: 119841585, 119842223, 119857233, 119857318, 119857319, 119857320, PLA2G4B, 119857376, 119857450, 119858047, PLA2G4A; calcium-independent phospholipase A2: PLA2G6; HRAS-like suppressor 3: 119846628, 119858447, 119858741, 119859480.
2-Acyl-1-alkyl-sn-glycero-3-phosphate => 1-Alkyl-2-acylglycerol. 2-Acyl-1-alkyl-sn-glycero-3-phosphate + H2O <=> 1-Alkyl-2-acylglycerol + Orthophosphate (R04162, EC 3.1.3.4). Catalysed by phospholipid phosphatase: 119845865, PLPP2 (119848334), PLPP1 (119855415), PLPP3 (119860074).
1-Alkyl-2-acylglycerol => 1-Alkyl-2-acylglycerophosphoethanolamine. CDP-ethanolamine + 1-Alkyl-2-acylglycerol <=> CMP + 1-Alkyl-2-acylglycerophosphoethanolamine (R06364, EC 2.7.8.1). Catalysed by ethanolaminephosphotransferase: SELENOI; choline/ethanolamine phosphotransferase: CEPT1.
1-Alkyl-2-acylglycerophosphoethanolamine => O-1-Alk-1-enyl-2-acyl-sn-glycero-3-phosphoethanolamine. 1-Alkyl-2-acylglycerophosphoethanolamine + 2 Ferrocytochrome b5 + Oxygen + 2 H+ <=> O-1-Alk-1-enyl-2-acyl-sn-glycero-3-phosphoethanolamine + 2 Ferricytochrome b5 + 2 H2O (R04571, EC 1.14.19.77). Catalysed by plasmanylethanolamine desaturase: 119841177.
1-Alkyl-2-acylglycerol => 1-Radyl-2-acyl-sn-glycero-3-phosphocholine. 1-Alkyl-2-acylglycerol + CDP-choline <=> 1-Radyl-2-acyl-sn-glycero-3-phosphocholine + CMP (R07389, EC 2.7.8.2). Catalysed by diacylglycerol cholinephosphotransferase: CHPT1; choline/ethanolamine phosphotransferase: CEPT1.
Acylglycerone phosphate => O-Alkylglycerone phosphate. Acylglycerone phosphate + Long-chain alcohol <=> O-Alkylglycerone phosphate + Long-chain acid anion (R04311, EC 2.5.1.26). Catalysed by alkyldihydroxyacetonephosphate synthase: AGPS (119863576).

Modules complete in this genome
Sulfoglycolipids biosynthesis, ceramide/1-alkyl-2-acylglycerol => sulfatide/seminolipid (M00067)
